Fatty acid biosynthesis in Salix brachista

Class: Lipid metabolism. Proteins placed by automatic annotation (unreviewed entries).

Member: beta-ketoacyl-[acyl-carrier-protein] synthase III (EC 2.3.1.180). Genes: DKX38_000904 (A0A5N5P1R3)
  malonyl-[ACP] + acetyl-CoA + H(+) = 3-oxobutanoyl-[ACP] + CO2 + CoA [RHEA:12080]
Member: 3-oxoacyl-[acyl-carrier-protein] reductase (EC 1.1.1.100). Genes: DKX38_015306 (A0A5N5L4U6), DKX38_013306 (A0A5N5LQU3)
  a (3R)-hydroxyacyl-[ACP] + NADP(+) = a 3-oxoacyl-[ACP] + NADPH + H(+) [RHEA:17397]
Member: very-long-chain 3-oxoacyl-CoA synthase (EC 2.3.1.199). Genes: DKX38_029731 (A0A5N5J5K9), DKX38_027851 (A0A5N5J8U5), DKX38_024599 (A0A5N5JS52), DKX38_023148 (A0A5N5K1D6), DKX38_021091 (A0A5N5K9J2), DKX38_019324 (A0A5N5KFX8), DKX38_019287 (A0A5N5KG15), DKX38_020078 (A0A5N5KI47), DKX38_020081 (A0A5N5KI74), DKX38_015436 (A0A5N5L572), DKX38_015440 (A0A5N5L576), DKX38_015434 (A0A5N5L708), DKX38_015439 (A0A5N5L776), DKX38_015744 (A0A5N5L824), DKX38_016411 (A0A5N5L8L5), DKX38_014417 (A0A5N5LF81), DKX38_013750 (A0A5N5LFH3), DKX38_013169 (A0A5N5LQL7), DKX38_009329 (A0A5N5MAH3), DKX38_010354 (A0A5N5MFH4), DKX38_010617 (A0A5N5MGP7), DKX38_008411 (A0A5N5MR94), DKX38_006284 (A0A5N5N1U2), DKX38_003068 (A0A5N5NNT5), DKX38_001589 (A0A5N5P3S8)
  a very-long-chain acyl-CoA + malonyl-CoA + H(+) = a very-long-chain 3-oxoacyl-CoA + CO2 + CoA [RHEA:32727]
Member: very-long-chain (3R)-3-hydroxyacyl-CoA dehydratase (EC 4.2.1.134). Genes: DKX38_024608 (A0A5N5JM25), DKX38_010917 (A0A5N5LZM7)
  a very-long-chain (3R)-3-hydroxyacyl-CoA = a very-long-chain (2E)-enoyl-CoA + H2O [RHEA:45812]
Other members. Genes: DKX38_027107 (A0A5N5JB72), DKX38_019945 (A0A5N5KHQ9), DKX38_015435 (A0A5N5L5E2)
